Pathway: Ubiquinone and other terpenoid-quinone biosynthesis - Anaplasma centrale
KEGG pathway acn00130
Organism: Anaplasma centrale (Prokaryotes > Bacteria > Alphaproteobacteria > Anaplasma)
Genes are placed on KEGG's reference pathway by orthology. The organism may not use every step.
Class: Metabolism > Metabolism of cofactors and vitamins

Ubiquinone (UQ), also called coenzyme Q, and plastoquinone (PQ) are electron carriers in oxidative phosphorylation and photosynthesis, respectively. The quinoid nucleus of ubiquinone is derived from the shikimate pathway; 4-hydroxybenzoate is directly formed from chorismate in bacteria, while it can be formed from either chorismate or tyrosine in yeast. The following biosynthesis of terpenoid moiety involves reactions of prenylation, decarboxylation, and three hydroxylations alternating with three methylations. The order of these reactions are somewhat different between bacteria and yeast. Phylloquinone (vitamin K1), menaquinone (vitamin K2), and tocopherol (vitamin E) are fat-soluble vitamins. Phylloquinone is a compound present in all photosynthetic plants serving as a cofactor for photosystem I-mediated electron transport. Menaquinone is an obligatory component of the electron-transfer pathway in bacteria.

Ubiquinone biosynthesis, prokaryotes, chorismate (+ polyprenyl-PP) => ubiquinol (module M00117, partly present):
(1) Chorismate <=> 4-Hydroxybenzoate. Reaction R01302. No gene is listed for this step.
(2) 4-Hydroxybenzoate + all-trans-Polyprenyl diphosphate => 4-Hydroxy-3-polyprenylbenzoate. all-trans-Polyprenyl diphosphate + 4-Hydroxybenzoate <=> 4-Hydroxy-3-polyprenylbenzoate + Diphosphate (R05000, EC 2.5.1.39). Catalysed by 4-hydroxybenzoate polyprenyltransferase: ubiA (ACIS_00466).
(3) 4-Hydroxy-3-polyprenylbenzoate => 2-Polyprenylphenol. 2-Polyprenylphenol + CO2 <=> 4-Hydroxy-3-polyprenylbenzoate (R04985, EC 4.1.1.98). Catalysed by 4-hydroxy-3-polyprenylbenzoate decarboxylase: ubiD (ACIS_00141); flavin prenyltransferase: ubiX (ACIS_00660).
(4) 2-Polyprenylphenol => 2-Polyprenyl-6-hydroxyphenol. Reaction R08768. No gene is listed for this step.
(5) 2-Polyprenyl-6-hydroxyphenol => 2-Polyprenyl-6-methoxyphenol. 2-Polyprenyl-6-hydroxyphenol + S-Adenosyl-L-methionine <=> 2-Polyprenyl-6-methoxyphenol + S-Adenosyl-L-homocysteine (R08769, EC 2.1.1.222). Catalysed by 2-polyprenyl-6-hydroxyphenyl methylase / 3-demethylubiquinone-9 3-methyltransferase: ubiG (ACIS_00740).
(6) 2-Polyprenyl-6-methoxyphenol => 2-Methoxy-6-all-trans-polyprenyl-1,4-benzoquinol. 2-Polyprenyl-6-methoxyphenol + Oxygen <=> 2-Methoxy-6-all-trans-polyprenyl-1,4-benzoquinol + H2O (R12658, EC 1.14.13.-). Catalysed by 2-octaprenyl-6-methoxyphenol hydroxylase: ubiH (ACIS_00112).
(7) 2-Methoxy-6-all-trans-polyprenyl-1,4-benzoquinol => 5-Methoxy-2-methyl-3-(all-trans-polyprenyl)benzene-1,4-diol. S-Adenosyl-L-methionine + 2-Methoxy-6-all-trans-polyprenyl-1,4-benzoquinol <=> S-Adenosyl-L-homocysteine + 5-Methoxy-2-methyl-3-(all-trans-polyprenyl)benzene-1,4-diol (R09737, EC 2.1.1.201). Catalysed by demethylmenaquinone methyltransferase / 2-methoxy-6-polyprenyl-1,4-benzoquinol methylase: ubiE (ACIS_00348).
(8) 5-Methoxy-2-methyl-3-(all-trans-polyprenyl)benzene-1,4-diol => 3-Demethylubiquinol. 5-Methoxy-2-methyl-3-(all-trans-polyprenyl)benzene-1,4-diol + Reduced acceptor + Oxygen <=> 3-Demethylubiquinol + Acceptor + H2O (R12067, EC 1.14.99.60). Catalysed by 3-demethoxyubiquinol 3-hydroxylase: coq7 (ACIS_00950).
(9) 3-Demethylubiquinol => Ubiquinol. S-Adenosyl-L-methionine + 3-Demethylubiquinol <=> S-Adenosyl-L-homocysteine + Ubiquinol (R12657, EC 2.1.1.64). Catalysed by 2-polyprenyl-6-hydroxyphenyl methylase / 3-demethylubiquinone-9 3-methyltransferase: ubiG.

Further reactions:
- Demethylmenaquinol => Menaquinol. Demethylmenaquinol + S-Adenosyl-L-methionine <=> Menaquinol + S-Adenosyl-L-homocysteine (R09736, EC 2.1.1.163). Catalysed by demethylmenaquinone methyltransferase / 2-methoxy-6-polyprenyl-1,4-benzoquinol methylase: ubiE.
- Links 2-Polyprenyl-3-methyl-6-methoxy-1,4-benzoquinone and 2-Polyprenyl-3-methyl-5-hydroxy-6-methoxy-1,4-benzoquinone. 2-Polyprenyl-3-methyl-6-methoxy-1,4-benzoquinone + Reduced acceptor + Oxygen <=> 2-Polyprenyl-3-methyl-5-hydroxy-6-methoxy-1,4-benzoquinone + Acceptor + H2O (R08775, EC 1.14.13.-). Catalysed by 3-demethoxyubiquinol 3-hydroxylase: coq7.
- 2-Polyprenyl-6-methoxyphenol + Oxygen <=> 2-Polyprenyl-6-methoxy-1,4-benzoquinone + H2O (R08773, EC 1.14.13.-). Catalysed by 2-octaprenyl-6-methoxyphenol hydroxylase: ubiH.
- 2-Polyprenyl-6-methoxy-1,4-benzoquinone + S-Adenosyl-L-methionine <=> 2-Polyprenyl-3-methyl-6-methoxy-1,4-benzoquinone + S-Adenosyl-L-homocysteine (R08774). Catalysed by demethylmenaquinone methyltransferase / 2-methoxy-6-polyprenyl-1,4-benzoquinol methylase: ubiE.

Compounds on the reference map, across all species:
L-Tyrosine; 4-Hydroxybenzoate; p-Coumaroyl-CoA; Chorismate; Geranyl diphosphate; Geranylgeranyl diphosphate; Ubiquinone; trans-Cinnamate; Homogentisate; 4-Coumarate; Menaquinone; Isochorismate; 3-(4-Hydroxyphenyl)pyruvate; all-trans-Hexaprenyl diphosphate; Ubiquinone-9; Phylloquinone; alpha-Tocopherol; gamma-Tocopherol; 2-Succinylbenzoate; 4-Hydroxybenzoyl-CoA; 2-Succinylbenzoyl-CoA; Phylloquinol; 1,4-Dihydroxy-2-naphthoate; 3-(4-Hydroxyphenyl)lactate; 3-Nonaprenyl-4-hydroxybenzoate; 4-(beta-D-Glucosyloxy)benzoate; all-trans-Nonaprenyl diphosphate; all-trans-Octaprenyl diphosphate; 3-Hexaprenyl-4,5-dihydroxybenzoate; 3-Hexaprenyl-4-hydroxy-5-methoxybenzoate; Phytyl diphosphate; 2-Hexaprenyl-6-methoxyphenol; 2-Hexaprenyl-6-methoxy-1,4-benzoquinone; 2-Hexaprenyl-3-methyl-6-methoxy-1,4-benzoquinone; 2-Hexaprenyl-3-methyl-5-hydroxy-6-methoxy-1,4-benzoquinone; 2-Polyprenylphenol; 3-Octaprenyl-4-hydroxybenzoate; 2-Octaprenylphenol; 2-Octaprenyl-6-hydroxyphenol; 2-Octaprenyl-6-methoxyphenol; 2-Octaprenyl-6-methoxy-1,4-benzoquinone; 2-Octaprenyl-3-methyl-6-methoxy-1,4-benzoquinone; 2-Octaprenyl-3-methyl-5-hydroxy-6-methoxy-1,4-benzoquinone; (1R,6R)-6-Hydroxy-2-succinylcyclohexa-2,4-diene-1-carboxylate; 2-Demethylmenaquinone; Menaquinol; all-trans-Polyprenyl diphosphate; 4-Hydroxy-3-polyprenylbenzoate; Vitamin K1 epoxide; Spirodilactone; Geranylhydroquinone; 2-Phytyl-1,4-naphthoquinone; 3-Hexaprenyl-4-hydroxybenzoate; delta-Tocopherol; beta-Tocopherol; alpha-Tocotrienol; beta-Tocotrienol; gamma-Tocotrienol; delta-Tocotrienol; 1,4-Dihydroxy-2-naphthoyl-CoA; 2-Methyl-6-phytylquinol; 2,3-Dimethyl-5-phytylquinol; 2-Succinyl-5-enolpyruvyl-6-hydroxy-3-cyclohexene-1-carboxylate; Plastoquinol-9; Futalosine; Dehypoxanthine futalosine; Cyclic dehypoxanthine futalosine; 1,4-Dihydroxy-6-naphthoate; Shikonin; all-trans-Decaprenyl diphosphate; 2-Polyprenyl-6-hydroxyphenol; 2-Polyprenyl-6-methoxyphenol; 3,4-Dihydroxy-5-polyprenylbenzoate; 3-Methoxy-4-hydroxy-5-polyprenylbenzoate; 2-Polyprenyl-6-methoxy-1,4-benzoquinone; 2-Polyprenyl-3-methyl-6-methoxy-1,4-benzoquinone; 2-Polyprenyl-3-methyl-5-hydroxy-6-methoxy-1,4-benzoquinone; Ubiquinone-6; Ubiquinone-8; 2-Methyl-6-solanyl-1,4-benzoquinol; Geranyl-hydroxybenzoate; 3''-Hydroxy-geranylhydroquinone; Deoxyshikonin; Dihydroechinofuran; Dihydroshikonofuran; 2,3-Epoxymenaquinone; 6-Geranylgeranyl-2-methylbenzene-1,4-diol; 6-Geranylgeranyl-2,3-dimethylbenzene-1,4-diol; 3-[(1-Carboxyvinyl)oxy]benzoate; 6-Amino-6-deoxyfutalosine
